Organism: Orlajensenia flava. Proteins placed by automatic annotation (unreviewed entries).

Sub-pathway: ppGpp from GTP
Step 1 of 2: GTP diphosphokinase (EC 2.7.6.5). Genes: E6C70_04505 (A0A4S4FXL5)
  GTP + ATP = guanosine 3'-diphosphate 5'-triphosphate + AMP [RHEA:22088]

Pathway: ppGpp biosynthesis (purine metabolism) in Orlajensenia flava.
